# Purine metabolism - Pontibacillus chungwhensis
KEGG pathway pchu00230
Organism: Pontibacillus chungwhensis (Prokaryotes > Bacteria > Bacilli > Pontibacillus)
Derived from the reference map by orthology, which does not show that the pathway is active here.
Class: Metabolism > Nucleotide metabolism

De novo purine biosynthesis, PRPP + glutamine => IMP (module M00048, complete in this genome)
1. 5-Phospho-alpha-D-ribose 1-diphosphate + L-Glutamine => 5-Phosphoribosylamine. 5-Phosphoribosylamine + Diphosphate + L-Glutamate <=> L-Glutamine + 5-Phospho-alpha-D-ribose 1-diphosphate + H2O (R01072, EC 2.4.2.14). Catalysed by amidophosphoribosyltransferase: purF (QNI29_02000).
2. 5-Phosphoribosylamine => 5'-Phosphoribosylglycinamide. ATP + 5-Phosphoribosylamine + Glycine <=> ADP + Orthophosphate + 5'-Phosphoribosylglycinamide (R04144, EC 6.3.4.13). Catalysed by phosphoribosylamine---glycine ligase: purD (QNI29_02020).
3. 5'-Phosphoribosylglycinamide => 5'-Phosphoribosyl-N-formylglycinamide. 10-Formyltetrahydrofolate + 5'-Phosphoribosylglycinamide <=> Tetrahydrofolate + 5'-Phosphoribosyl-N-formylglycinamide (R04325, EC 2.1.2.2). Catalysed by phosphoribosylglycinamide formyltransferase 1: purN (QNI29_02010).
4. 5'-Phosphoribosyl-N-formylglycinamide => 2-(Formamido)-N1-(5'-phosphoribosyl)acetamidine. ATP + 5'-Phosphoribosyl-N-formylglycinamide + L-Glutamine + H2O <=> ADP + Orthophosphate + 2-(Formamido)-N1-(5'-phosphoribosyl)acetamidine + L-Glutamate (R04463, EC 6.3.5.3). Catalysed by phosphoribosylformylglycinamidine synthase subunit PurS: purS (QNI29_01985); phosphoribosylformylglycinamidine synthase subunit PurQ / glutaminase: purQ (QNI29_01990); phosphoribosylformylglycinamidine synthase subunit PurL: purL (QNI29_01995).
5. 2-(Formamido)-N1-(5'-phosphoribosyl)acetamidine => Aminoimidazole ribotide. ATP + 2-(Formamido)-N1-(5'-phosphoribosyl)acetamidine <=> ADP + Orthophosphate + Aminoimidazole ribotide (R04208, EC 6.3.3.1). Catalysed by phosphoribosylformylglycinamidine cyclo-ligase: purM (QNI29_02005).
6. Aminoimidazole ribotide => 5-Carboxyamino-1-(5-phospho-D-ribosyl)imidazole. ATP + Aminoimidazole ribotide + HCO3- <=> ADP + Orthophosphate + 5-Carboxyamino-1-(5-phospho-D-ribosyl)imidazole (R07404, EC 6.3.4.18). Catalysed by 5-(carboxyamino)imidazole ribonucleotide synthase: purK (QNI29_01975).
7. 5-Carboxyamino-1-(5-phospho-D-ribosyl)imidazole <=> 1-(5-Phospho-D-ribosyl)-5-amino-4-imidazolecarboxylate (R07405, EC 5.4.99.18). Catalysed by 5-(carboxyamino)imidazole ribonucleotide mutase: purE (QNI29_01970).
8. 1-(5-Phospho-D-ribosyl)-5-amino-4-imidazolecarboxylate <=> 1-(5'-Phosphoribosyl)-5-amino-4-(N-succinocarboxamide)-imidazole. ATP + 1-(5-Phospho-D-ribosyl)-5-amino-4-imidazolecarboxylate + L-Aspartate <=> ADP + Orthophosphate + 1-(5'-Phosphoribosyl)-5-amino-4-(N-succinocarboxamide)-imidazole (R04591, EC 6.3.2.6). Catalysed by phosphoribosylaminoimidazole-succinocarboxamide synthase: QNI29_01980.
9. 1-(5'-Phosphoribosyl)-5-amino-4-(N-succinocarboxamide)-imidazole <=> 1-(5'-Phosphoribosyl)-5-amino-4-imidazolecarboxamide. 1-(5'-Phosphoribosyl)-5-amino-4-(N-succinocarboxamide)-imidazole <=> Fumarate + 1-(5'-Phosphoribosyl)-5-amino-4-imidazolecarboxamide (R04559, EC 4.3.2.2). Catalysed by adenylosuccinate lyase: purB (QNI29_01960).
10. 1-(5'-Phosphoribosyl)-5-amino-4-imidazolecarboxamide => 1-(5'-Phosphoribosyl)-5-formamido-4-imidazolecarboxamide. 10-Formyltetrahydrofolate + 1-(5'-Phosphoribosyl)-5-amino-4-imidazolecarboxamide <=> Tetrahydrofolate + 1-(5'-Phosphoribosyl)-5-formamido-4-imidazolecarboxamide (R04560, EC 2.1.2.3). Catalysed by phosphoribosylaminoimidazolecarboxamide formyltransferase / IMP cyclohydrolase: purH (QNI29_02015).
11. 1-(5'-Phosphoribosyl)-5-formamido-4-imidazolecarboxamide <=> IMP. IMP + H2O <=> 1-(5'-Phosphoribosyl)-5-formamido-4-imidazolecarboxamide (R01127, EC 3.5.4.10). Catalysed by phosphoribosylaminoimidazolecarboxamide formyltransferase / IMP cyclohydrolase: purH.

Guanine ribonucleotide biosynthesis, IMP => GDP,GTP (module M00050, complete in this genome)
1. IMP => Xanthosine 5'-phosphate. IMP + NAD+ + H2O <=> Xanthosine 5'-phosphate + NADH + H+ (R01130, EC 1.1.1.205). Catalysed by IMP dehydrogenase: guaB (QNI29_00050).
2. Xanthosine 5'-phosphate => GMP. ATP + Xanthosine 5'-phosphate + Ammonia <=> AMP + Diphosphate + GMP (R01230, EC 6.3.5.2). Catalysed by GMP synthase (glutamine-hydrolysing): guaA (QNI29_01910). Alternatively: ATP + Xanthosine 5'-phosphate + L-Glutamine + H2O <=> AMP + Diphosphate + GMP + L-Glutamate (R01231, EC 6.3.5.2). Catalysed by GMP synthase (glutamine-hydrolysing): guaA.
3. GMP <=> GDP. ATP + GMP <=> ADP + GDP (R00332, EC 2.7.4.8). Catalysed by guanylate kinase: gmk (QNI29_09690).
4. GDP <=> GTP. ATP + GDP <=> ADP + GTP (R00330, EC 2.7.4.6). Catalysed by nucleoside-diphosphate kinase: ndk (QNI29_11540).

Adenine ribonucleotide biosynthesis, IMP => ADP,ATP (module M00049, complete in this genome)
1. IMP => N6-(1,2-Dicarboxyethyl)-AMP. GTP + IMP + L-Aspartate <=> GDP + Orthophosphate + N6-(1,2-Dicarboxyethyl)-AMP (R01135, EC 6.3.4.4). Catalysed by adenylosuccinate synthase: QNI29_20765.
2. N6-(1,2-Dicarboxyethyl)-AMP => AMP. N6-(1,2-Dicarboxyethyl)-AMP <=> Fumarate + AMP (R01083, EC 4.3.2.2). Catalysed by adenylosuccinate lyase: purB.
3. AMP <=> ADP. ATP + AMP <=> 2 ADP (R00127, EC 2.7.4.3). Catalysed by adenylate kinase: QNI29_00835.
4. ADP <=> ATP. ATP + NDP <=> ADP + Nucleoside triphosphate (R00331, EC 2.7.4.6). Catalysed by nucleoside-diphosphate kinase: ndk.

Deoxyribonucleotide biosynthesis, ADP/GDP/CDP/UDP => dATP/dGTP/dCTP/dUTP (module M00053, complete in this genome)
1. ADP => dADP. dADP + Thioredoxin disulfide + H2O <=> Thioredoxin + ADP (R02017, EC 1.17.4.1). Catalysed by ribonucleoside-diphosphate reductase alpha chain: QNI29_04095, QNI29_14275; ribonucleoside-diphosphate reductase beta chain: QNI29_04100.
2. dADP <=> dATP. ATP + dADP <=> ADP + dATP (R01137, EC 2.7.4.6). Catalysed by nucleoside-diphosphate kinase: ndk.
3. New starting compound: GDP => dGDP. dGDP + Thioredoxin disulfide + H2O <=> GDP + Thioredoxin (R02019, EC 1.17.4.1). Catalysed by ribonucleoside-diphosphate reductase alpha chain: QNI29_04095, QNI29_14275; ribonucleoside-diphosphate reductase beta chain: QNI29_04100.
4. dGDP <=> dGTP. ATP + dGDP <=> ADP + dGTP (R01857, EC 2.7.4.6). Catalysed by nucleoside-diphosphate kinase: ndk.
5. New starting compound: CDP => dCDP. dCDP + Thioredoxin disulfide + H2O <=> Thioredoxin + CDP (R02024, EC 1.17.4.1). Catalysed by ribonucleoside-diphosphate reductase alpha chain: QNI29_04095, QNI29_14275; ribonucleoside-diphosphate reductase beta chain: QNI29_04100.
6. dCDP => dCTP. ATP + dCDP <=> ADP + dCTP (R02326, EC 2.7.4.6). Catalysed by nucleoside-diphosphate kinase: ndk.
7. New starting compound: UDP => dUDP. dUDP + Thioredoxin disulfide + H2O <=> Thioredoxin + UDP (R02018, EC 1.17.4.1). Catalysed by ribonucleoside-diphosphate reductase alpha chain: QNI29_04095, QNI29_14275; ribonucleoside-diphosphate reductase beta chain: QNI29_04100.
8. dUDP => dUTP. ATP + dUDP <=> ADP + dUTP (R02331, EC 2.7.4.6). Catalysed by nucleoside-diphosphate kinase: ndk.

Adenine ribonucleotide degradation, AMP => Urate (module M00958, partly present)
1. AMP => IMP. Reaction R00181. No gene is listed for this step.
2. IMP => Inosine. IMP + H2O <=> Inosine + Orthophosphate (R01126, EC 3.1.3.5). Catalysed by 5'-nucleotidase: QNI29_04185.
3. From the substrate of step 1: AMP => Adenosine. AMP + H2O <=> Adenosine + Orthophosphate (R00183, EC 3.1.3.5). Catalysed by 5'-nucleotidase: QNI29_04185.
4. Adenosine => Inosine. Adenosine + H2O <=> Inosine + Ammonia (R01560, EC 3.5.4.4). Catalysed by purine-nucleoside/S-methyl-5'-thioadenosine phosphorylase / adenosine deaminase: pgeF (QNI29_09565).
5. Inosine <=> Hypoxanthine. Inosine + Orthophosphate <=> Hypoxanthine + alpha-D-Ribose 1-phosphate (R01863, EC 2.4.2.1). Catalysed by purine-nucleoside phosphorylase: QNI29_11925; purine-nucleoside phosphorylase: deoD (QNI29_16880); purine-nucleoside/S-methyl-5'-thioadenosine phosphorylase / adenosine deaminase: pgeF.
6. Hypoxanthine => Xanthine. Reaction R01768 or R01769. No gene is listed for this step.
7. Xanthine => Urate. Reaction R02103 or R02107. No gene is listed for this step.

Guanine ribonucleotide degradation, GMP => Urate (module M00959, partly present)
1. GMP => Guanosine. GMP + H2O <=> Guanosine + Orthophosphate (R01227, EC 3.1.3.5). Catalysed by 5'-nucleotidase: QNI29_04185.
2. Guanosine <=> Guanine. Guanosine + Orthophosphate <=> Guanine + alpha-D-Ribose 1-phosphate (R02147, EC 2.4.2.1). Catalysed by purine-nucleoside phosphorylase: QNI29_11925; purine-nucleoside phosphorylase: deoD; purine-nucleoside/S-methyl-5'-thioadenosine phosphorylase / adenosine deaminase: pgeF.
3. Guanine => Xanthine. Reaction R01676. No gene is listed for this step.
4. Xanthine => Urate. Reaction R02103 or R02107. No gene is listed for this step.

Further reactions
* D-Ribose 5-phosphate => 5-Phospho-alpha-D-ribose 1-diphosphate. ATP + D-Ribose 5-phosphate <=> AMP + 5-Phospho-alpha-D-ribose 1-diphosphate (R01049, EC 2.7.6.1). Catalysed by ribose-phosphate pyrophosphokinase: QNI29_00345.
* 1-(5'-Phosphoribosyl)-5-amino-4-imidazolecarboxamide <=> 5-Amino-4-imidazolecarboxyamide. 1-(5'-Phosphoribosyl)-5-amino-4-imidazolecarboxamide + Diphosphate <=> 5-Amino-4-imidazolecarboxyamide + 5-Phospho-alpha-D-ribose 1-diphosphate (R04378, EC 2.4.2.7). Catalysed by adenine phosphoribosyltransferase: QNI29_15085.
* Adenine => Hypoxanthine. Adenine + H2O <=> Hypoxanthine + Ammonia (R01244, EC 3.5.4.2). Catalysed by adenine deaminase: QNI29_02030, ade (QNI29_20595).
* Hypoxanthine => IMP. IMP + Diphosphate <=> Hypoxanthine + 5-Phospho-alpha-D-ribose 1-diphosphate (R01132, EC 2.4.2.8). Catalysed by hypoxanthine phosphoribosyltransferase: hpt (QNI29_00445).
* Adenine <=> Deoxyadenosine. Deoxyadenosine + Orthophosphate <=> Adenine + 2-Deoxy-D-ribose 1-phosphate (R02557, EC 2.4.2.1). Catalysed by purine-nucleoside phosphorylase: QNI29_11925; purine-nucleoside phosphorylase: deoD.
* Deoxyadenosine => dAMP. ATP + Deoxyadenosine <=> ADP + dAMP (R02089, EC 2.7.1.76). Catalysed by deoxyadenosine/deoxycytidine kinase: QNI29_00080.
* dAMP <=> dADP. ATP + dAMP <=> ADP + dADP (R01547, EC 2.7.4.3). Catalysed by adenylate kinase: QNI29_00835.
* dAMP <=> Deoxyadenosine. dAMP + H2O <=> Deoxyadenosine + Orthophosphate (R02088, EC 3.1.3.5). Catalysed by 5'-nucleotidase: QNI29_04185.
* Deoxyinosine <=> Hypoxanthine. Deoxyinosine + Orthophosphate <=> Hypoxanthine + 2-Deoxy-D-ribose 1-phosphate (R02748, EC 2.4.2.1). Catalysed by purine-nucleoside phosphorylase: QNI29_11925; purine-nucleoside phosphorylase: deoD.
* AMP <=> Adenine. AMP + Diphosphate <=> Adenine + 5-Phospho-alpha-D-ribose 1-diphosphate (R00190, EC 2.4.2.7). Catalysed by adenine phosphoribosyltransferase: QNI29_15085.
* Inosine => Hypoxanthine. Inosine + H2O <=> Hypoxanthine + D-Ribose (R01770, EC 3.2.2.1). Catalysed by purine nucleosidase: QNI29_07825, QNI29_10645.
* Adenosine => Adenine. Adenosine + H2O <=> Adenine + D-Ribose (R01245, EC 3.2.2.1). Catalysed by purine nucleosidase: QNI29_07825, QNI29_10645.
* Adenosine <=> Adenine. Adenosine + Orthophosphate <=> Adenine + alpha-D-Ribose 1-phosphate (R01561, EC 2.4.2.1). Catalysed by purine-nucleoside phosphorylase: QNI29_11925; purine-nucleoside phosphorylase: deoD; purine-nucleoside/S-methyl-5'-thioadenosine phosphorylase / adenosine deaminase: pgeF.
* Xanthine => Xanthosine 5'-phosphate. Xanthosine 5'-phosphate + Diphosphate <=> Xanthine + 5-Phospho-alpha-D-ribose 1-diphosphate (R02142, EC 2.4.2.22, 2.4.2.8). Catalysed by hypoxanthine phosphoribosyltransferase: hpt; xanthine phosphoribosyltransferase: QNI29_16780.
* Xanthosine 5'-phosphate => Xanthosine. Xanthosine 5'-phosphate + H2O <=> Xanthosine + Orthophosphate (R02719, EC 3.1.3.5). Catalysed by 5'-nucleotidase: QNI29_04185.
* Xanthosine => Xanthine. Xanthosine + H2O <=> Xanthine + D-Ribose (R02143, EC 3.2.2.1). Catalysed by purine nucleosidase: QNI29_07825, QNI29_10645.
* Xanthosine <=> Xanthine. Xanthosine + Orthophosphate <=> Xanthine + alpha-D-Ribose 1-phosphate (R02297, EC 2.4.2.1). Catalysed by purine-nucleoside phosphorylase: QNI29_11925; purine-nucleoside phosphorylase: deoD.
* GMP => IMP. IMP + Ammonia + NADP+ <=> GMP + NADPH + H+ (R01134, EC 1.7.1.7). Catalysed by GMP reductase: guaC (QNI29_07135).
* Guanosine => Guanine. Guanosine + H2O <=> Guanine + D-Ribose (R01677, EC 3.2.2.1). Catalysed by purine nucleosidase: QNI29_07825, QNI29_10645.
* Guanine => GMP. GMP + Diphosphate <=> Guanine + 5-Phospho-alpha-D-ribose 1-diphosphate (R01229, EC 2.4.2.22, 2.4.2.8). Catalysed by hypoxanthine phosphoribosyltransferase: hpt; xanthine phosphoribosyltransferase: QNI29_16780.
* dGTP => dGMP. dGTP + H2O <=> dGMP + Diphosphate (R01855, EC 3.6.1.-). Catalysed by XTP/dITP diphosphohydrolase: QNI29_15465.
* dGMP <=> Deoxyguanosine. dGMP + H2O <=> Deoxyguanosine + Orthophosphate (R01968, EC 3.1.3.5). Catalysed by 5'-nucleotidase: QNI29_04185.
* Deoxyguanosine <=> dGMP. ATP + Deoxyguanosine <=> ADP + dGMP (R01967, EC 2.7.1.113). Catalysed by deoxyguanosine kinase: QNI29_00085.
* dGMP <=> dGDP. ATP + dGMP <=> ADP + dGDP (R02090, EC 2.7.4.8). Catalysed by guanylate kinase: gmk.
* N6-Succino-2-amino-2'-deoxyadenylate => dZMP. N6-Succino-2-amino-2'-deoxyadenylate <=> dZMP + Fumarate (R12851, EC 4.3.2.2). Catalysed by adenylosuccinate lyase: purB.
* dZMP => dZDP. dZMP + ATP <=> dZDP + ADP (R12852, EC 2.7.4.8). Catalysed by guanylate kinase: gmk.
* dZDP => dZTP. dZDP + ATP <=> dZTP + ADP (R12853, EC 2.7.4.6). Catalysed by nucleoside-diphosphate kinase: ndk.
* Deoxyguanosine <=> Guanine. Deoxyguanosine + Orthophosphate <=> Guanine + 2-Deoxy-D-ribose 1-phosphate (R01969, EC 2.4.2.1). Catalysed by purine-nucleoside phosphorylase: QNI29_11925; purine-nucleoside phosphorylase: deoD.
* GTP => Guanosine 3'-diphosphate 5'-triphosphate. ATP + GTP <=> AMP + Guanosine 3'-diphosphate 5'-triphosphate (R00429, EC 2.7.6.5). Catalysed by GTP diphosphokinase / guanosine-3',5'-bis(diphosphate) 3'-diphosphatase: QNI29_15080; GTP pyrophosphokinase: QNI29_05095.
* Guanosine 3'-diphosphate 5'-triphosphate <=> Guanosine 3',5'-bis(diphosphate). Guanosine 3'-diphosphate 5'-triphosphate + H2O <=> Guanosine 3',5'-bis(diphosphate) + Orthophosphate (R03409, EC 3.6.1.11, 3.6.1.40). Catalysed by exopolyphosphatase / guanosine-5'-triphosphate,3'-diphosphate pyrophosphatase: QNI29_03705.
* Guanosine 3',5'-bis(diphosphate) <=> GDP. Guanosine 3',5'-bis(diphosphate) + H2O <=> GDP + Diphosphate (R00336, EC 3.1.7.2). Catalysed by GTP diphosphokinase / guanosine-3',5'-bis(diphosphate) 3'-diphosphatase: QNI29_15080.
* ITP => IDP. ITP + H2O <=> IDP + Orthophosphate (R00719, EC 3.6.1.73). Catalysed by inosine/xanthosine triphosphatase: QNI29_16180.
* IDP <=> ITP. ATP + IDP <=> ADP + ITP (R00722, EC 2.7.4.6). Catalysed by nucleoside-diphosphate kinase: ndk.
* ITP => IMP. ITP + H2O <=> IMP + Diphosphate (R00720, EC 3.6.1.66). Catalysed by XTP/dITP diphosphohydrolase: QNI29_15465.
* ADP-ribose => D-Ribose 5-phosphate. ADP-ribose + H2O <=> AMP + D-Ribose 5-phosphate (R01054, EC 3.6.1.13, 3.6.1.-). Catalysed by ADP-ribose diphosphatase: QNI29_11960, QNI29_13860.
* alpha-D-Ribose 1-phosphate <=> D-Ribose 5-phosphate (R01057, EC 5.4.2.2, 5.4.2.7). Catalysed by phosphoglucomutase: QNI29_20040; phosphopentomutase: deoB (QNI29_11930).
* XTP => Xanthosine 5'-phosphate. XTP + H2O <=> Xanthosine 5'-phosphate + Diphosphate (R02720, EC 3.6.1.66). Catalysed by XTP/dITP diphosphohydrolase: QNI29_15465.
* dIDP <=> dITP. ATP + dIDP <=> ADP + dITP (R03530, EC 2.7.4.6). Catalysed by nucleoside-diphosphate kinase: ndk.
* dITP => 2'-Deoxyinosine 5'-phosphate. dITP + H2O <=> 2'-Deoxyinosine 5'-phosphate + Diphosphate (R03531, EC 3.6.1.66). Catalysed by XTP/dITP diphosphohydrolase: QNI29_15465.
* 2',3'-Cyclic AMP => 3'-AMP. 2',3'-Cyclic AMP + H2O <=> 3'-AMP (R03537, EC 3.1.4.16). Catalysed by 2',3'-cyclic-nucleotide 2'-phosphodiesterase / 3'-nucleotidase: QNI29_04245; 2',3'-cyclic-nucleotide 2'-phosphodiesterase: QNI29_10350.
* 3'-AMP => Adenosine. 3'-AMP + H2O <=> Adenosine + Orthophosphate (R01562, EC 3.1.3.6). Catalysed by 2',3'-cyclic-nucleotide 2'-phosphodiesterase / 3'-nucleotidase: QNI29_04245.
* 2',3'-Cyclic GMP => Guanosine 3'-phosphate. 2',3'-Cyclic GMP + H2O <=> Guanosine 3'-phosphate (R05135, EC 3.1.4.16). Catalysed by 2',3'-cyclic-nucleotide 2'-phosphodiesterase / 3'-nucleotidase: QNI29_04245; 2',3'-cyclic-nucleotide 2'-phosphodiesterase: QNI29_10350.
* Guanosine 3'-phosphate => Guanosine. Guanosine 3'-phosphate + H2O <=> Guanosine + Orthophosphate (R02148, EC 3.1.3.6). Catalysed by 2',3'-cyclic-nucleotide 2'-phosphodiesterase / 3'-nucleotidase: QNI29_04245.

Modules complete in this genome
* De novo purine biosynthesis, PRPP + glutamine => IMP (M00048)
* Adenine ribonucleotide biosynthesis, IMP => ADP,ATP (M00049)
* Guanine ribonucleotide biosynthesis, IMP => GDP,GTP (M00050)
* Deoxyribonucleotide biosynthesis, ADP/GDP/CDP/UDP => dATP/dGTP/dCTP/dUTP (M00053)
* PRPP biosynthesis, ribose-5P => PRPP (M00005)
